Organism: Balaeniceps rex. Proteins placed by automatic annotation (unreviewed entries).

Member: glucosylceramidase (EC 3.2.1.45); galactosylceramidase (EC 3.2.1.46). Genes: Gba_3 (BALREX_R00057, A0A7L2USI8)
  a beta-D-glucosyl-(1<->1')-N-acylsphing-4-enine + H2O = an N-acylsphing-4-enine + D-glucose [RHEA:13269]
  a beta-D-galactosyl-(1<->1')-N-acylsphing-4-enine + cholesterol = cholesteryl 3-beta-D-galactoside + an N-acylsphing-4-enine [RHEA:70235]
  cholesteryl 3-beta-D-glucoside + H2O = cholesterol + D-glucose [RHEA:11956]
  1-(beta-D-galactosyl)-N-dodecanoylsphing-4-enine + cholesterol = cholesteryl 3-beta-D-galactoside + N-dodecanoylsphing-4-enine [RHEA:70255]
  beta-D-glucosyl-N-(9Z-octadecenoyl)-sphing-4E-enine + cholesterol = N-(9Z-octadecenoyl)-sphing-4-enine + cholesteryl 3-beta-D-glucoside [RHEA:58324]
  a beta-D-galactosyl-(1<->1')-N-acylsphing-4-enine + H2O = D-galactose + an N-acylsphing-4-enine [RHEA:14297]
  a beta-D-glucosyl-(1<->1')-N-acylsphing-4-enine + cholesterol = cholesteryl 3-beta-D-glucoside + an N-acylsphing-4-enine [RHEA:58264]
  beta-D-glucosyl-(1<->1)-N-octadecanoylsphing-4-enine + cholesterol = cholesteryl 3-beta-D-glucoside + N-octadecanoylsphing-4-enine [RHEA:70311]
  beta-D-xylosyl-(1<->1')-N-(9Z-octadecenoyl)-sphing-4-enine + cholesterol = cholesteryl 3-beta-D-xyloside + N-(9Z-octadecenoyl)-sphing-4-enine [RHEA:70251]
  beta-D-glucosyl-N-octanoylsphing-4E-enine + cholesterol = N-octanoylsphing-4-enine + cholesteryl 3-beta-D-glucoside [RHEA:70303]
  beta-D-glucosyl-(1<->1')-N-(15Z-tetracosenoyl)-sphing-4-enine + cholesterol = N-(15Z-tetracosenoyl)-sphing-4-enine + cholesteryl 3-beta-D-glucoside [RHEA:70315]
  a beta-D-xylosyl-(1<->1')-N-acylsphing-4-enine + cholesterol = cholesteryl 3-beta-D-xyloside + an N-acylsphing-4-enine [RHEA:70239]
  beta-D-glucosyl-N-dodecanoylsphing-4-enine + cholesterol = N-dodecanoylsphing-4-enine + cholesteryl 3-beta-D-glucoside [RHEA:70307]
Member: adrenodoxin-NADP(+) reductase (EC 1.18.1.6). Genes: Fdxr (BALREX_R07824, A0A7L2U4M5)
  2 reduced [adrenodoxin] + NADP(+) + H(+) = 2 oxidized [adrenodoxin] + NADPH [RHEA:42312]
Member: glucosylceramidase (EC 3.2.1.45); galactosylceramidase (EC 3.2.1.46). Genes: Gba_0 (BALREX_R00054, A0A7L2UQM7)
  beta-D-glucosyl-N-(9Z-octadecenoyl)-sphing-4E-enine + cholesterol = N-(9Z-octadecenoyl)-sphing-4-enine + cholesteryl 3-beta-D-glucoside [RHEA:58324]
  a beta-D-galactosyl-(1<->1')-N-acylsphing-4-enine + cholesterol = cholesteryl 3-beta-D-galactoside + an N-acylsphing-4-enine [RHEA:70235]
  1-(beta-D-galactosyl)-N-dodecanoylsphing-4-enine + cholesterol = cholesteryl 3-beta-D-galactoside + N-dodecanoylsphing-4-enine [RHEA:70255]
  a beta-D-glucosyl-(1<->1')-N-acylsphing-4-enine + cholesterol = cholesteryl 3-beta-D-glucoside + an N-acylsphing-4-enine [RHEA:58264]
  cholesteryl 3-beta-D-glucoside + H2O = cholesterol + D-glucose [RHEA:11956]
  a beta-D-glucosyl-(1<->1')-N-acylsphing-4-enine + H2O = an N-acylsphing-4-enine + D-glucose [RHEA:13269]
  a beta-D-galactosyl-(1<->1')-N-acylsphing-4-enine + H2O = D-galactose + an N-acylsphing-4-enine [RHEA:14297]
  beta-D-glucosyl-(1<->1)-N-octadecanoylsphing-4-enine + cholesterol = cholesteryl 3-beta-D-glucoside + N-octadecanoylsphing-4-enine [RHEA:70311]
  beta-D-xylosyl-(1<->1')-N-(9Z-octadecenoyl)-sphing-4-enine + cholesterol = cholesteryl 3-beta-D-xyloside + N-(9Z-octadecenoyl)-sphing-4-enine [RHEA:70251]
  beta-D-glucosyl-N-dodecanoylsphing-4-enine + cholesterol = N-dodecanoylsphing-4-enine + cholesteryl 3-beta-D-glucoside [RHEA:70307]
  a beta-D-xylosyl-(1<->1')-N-acylsphing-4-enine + cholesterol = cholesteryl 3-beta-D-xyloside + an N-acylsphing-4-enine [RHEA:70239]
  beta-D-glucosyl-N-octanoylsphing-4E-enine + cholesterol = N-octanoylsphing-4-enine + cholesteryl 3-beta-D-glucoside [RHEA:70303]
  beta-D-glucosyl-(1<->1')-N-(15Z-tetracosenoyl)-sphing-4-enine + cholesterol = N-(15Z-tetracosenoyl)-sphing-4-enine + cholesteryl 3-beta-D-glucoside [RHEA:70315]
Member: galactosylceramidase (EC 3.2.1.46); glucosylceramidase (EC 3.2.1.45). Genes: Gba_2 (BALREX_R00056, A0A7L2UQS3)
  a beta-D-galactosyl-(1<->1')-N-acylsphing-4-enine + cholesterol = cholesteryl 3-beta-D-galactoside + an N-acylsphing-4-enine [RHEA:70235]
  a beta-D-galactosyl-(1<->1')-N-acylsphing-4-enine + H2O = D-galactose + an N-acylsphing-4-enine [RHEA:14297]
  cholesteryl 3-beta-D-glucoside + H2O = cholesterol + D-glucose [RHEA:11956]
  a beta-D-glucosyl-(1<->1')-N-acylsphing-4-enine + H2O = an N-acylsphing-4-enine + D-glucose [RHEA:13269]
  a beta-D-glucosyl-(1<->1')-N-acylsphing-4-enine + cholesterol = cholesteryl 3-beta-D-glucoside + an N-acylsphing-4-enine [RHEA:58264]
  1-(beta-D-galactosyl)-N-dodecanoylsphing-4-enine + cholesterol = cholesteryl 3-beta-D-galactoside + N-dodecanoylsphing-4-enine [RHEA:70255]
  beta-D-glucosyl-N-(9Z-octadecenoyl)-sphing-4E-enine + cholesterol = N-(9Z-octadecenoyl)-sphing-4-enine + cholesteryl 3-beta-D-glucoside [RHEA:58324]
  beta-D-glucosyl-(1<->1)-N-octadecanoylsphing-4-enine + cholesterol = cholesteryl 3-beta-D-glucoside + N-octadecanoylsphing-4-enine [RHEA:70311]
  beta-D-xylosyl-(1<->1')-N-(9Z-octadecenoyl)-sphing-4-enine + cholesterol = cholesteryl 3-beta-D-xyloside + N-(9Z-octadecenoyl)-sphing-4-enine [RHEA:70251]
  beta-D-glucosyl-N-octanoylsphing-4E-enine + cholesterol = N-octanoylsphing-4-enine + cholesteryl 3-beta-D-glucoside [RHEA:70303]
  beta-D-glucosyl-(1<->1')-N-(15Z-tetracosenoyl)-sphing-4-enine + cholesterol = N-(15Z-tetracosenoyl)-sphing-4-enine + cholesteryl 3-beta-D-glucoside [RHEA:70315]
  beta-D-glucosyl-N-dodecanoylsphing-4-enine + cholesterol = N-dodecanoylsphing-4-enine + cholesteryl 3-beta-D-glucoside [RHEA:70307]
  a beta-D-xylosyl-(1<->1')-N-acylsphing-4-enine + cholesterol = cholesteryl 3-beta-D-xyloside + an N-acylsphing-4-enine [RHEA:70239]
Member: galactosylceramidase (EC 3.2.1.46); glucosylceramidase (EC 3.2.1.45). Genes: Gba_1 (BALREX_R00055, A0A7L2UQW9)
  1-(beta-D-galactosyl)-N-dodecanoylsphing-4-enine + cholesterol = cholesteryl 3-beta-D-galactoside + N-dodecanoylsphing-4-enine [RHEA:70255]
  beta-D-glucosyl-N-(9Z-octadecenoyl)-sphing-4E-enine + cholesterol = N-(9Z-octadecenoyl)-sphing-4-enine + cholesteryl 3-beta-D-glucoside [RHEA:58324]
  a beta-D-galactosyl-(1<->1')-N-acylsphing-4-enine + cholesterol = cholesteryl 3-beta-D-galactoside + an N-acylsphing-4-enine [RHEA:70235]
  cholesteryl 3-beta-D-glucoside + H2O = cholesterol + D-glucose [RHEA:11956]
  a beta-D-galactosyl-(1<->1')-N-acylsphing-4-enine + H2O = D-galactose + an N-acylsphing-4-enine [RHEA:14297]
  a beta-D-glucosyl-(1<->1')-N-acylsphing-4-enine + H2O = an N-acylsphing-4-enine + D-glucose [RHEA:13269]
  a beta-D-glucosyl-(1<->1')-N-acylsphing-4-enine + cholesterol = cholesteryl 3-beta-D-glucoside + an N-acylsphing-4-enine [RHEA:58264]
  beta-D-glucosyl-N-octanoylsphing-4E-enine + cholesterol = N-octanoylsphing-4-enine + cholesteryl 3-beta-D-glucoside [RHEA:70303]
  beta-D-glucosyl-(1<->1')-N-(15Z-tetracosenoyl)-sphing-4-enine + cholesterol = N-(15Z-tetracosenoyl)-sphing-4-enine + cholesteryl 3-beta-D-glucoside [RHEA:70315]
  beta-D-glucosyl-(1<->1)-N-octadecanoylsphing-4-enine + cholesterol = cholesteryl 3-beta-D-glucoside + N-octadecanoylsphing-4-enine [RHEA:70311]
  beta-D-xylosyl-(1<->1')-N-(9Z-octadecenoyl)-sphing-4-enine + cholesterol = cholesteryl 3-beta-D-xyloside + N-(9Z-octadecenoyl)-sphing-4-enine [RHEA:70251]
  beta-D-glucosyl-N-dodecanoylsphing-4-enine + cholesterol = N-dodecanoylsphing-4-enine + cholesteryl 3-beta-D-glucoside [RHEA:70307]
  a beta-D-xylosyl-(1<->1')-N-acylsphing-4-enine + cholesterol = cholesteryl 3-beta-D-xyloside + an N-acylsphing-4-enine [RHEA:70239]
Other members. Genes: Star_0 (BALREX_R11872, A0A7L2U0F2), Star_1 (BALREX_R06376, A0A7L2UL91)

Pathway: cholesterol metabolism (steroid metabolism) in Balaeniceps rex.
